Complex: Predicted complex HLA-DOA-HTR3A-LRRC8D-OCA2
Organism: Homo sapiens
Complex Portal accession: CPX-18289

Components:
- HLA-DOA (HLA class II histocompatibility antigen, DO alpha chain, UniProt P06340)
- HTR3A (5-hydroxytryptamine receptor 3A, UniProt P46098)
- OCA2 (P protein, UniProt Q04671)
- LRRC8D (Volume-regulated anion channel subunit LRRC8D, UniProt Q7L1W4)

hu.MAP: huMAP3_01659.1
Evidence: machine learning method evidence used in automatic assertion (ECO:0008004)